Organism: Lotus japonicus
Source: PlantRegMap (part 6 of 8)
Method: promoter scan with the factor's binding motif, no further support

Genes with the motif in their promoter, continued:
Lj3g3v0681550, Lj3g3v0681670, Lj3g3v0681710, Lj3g3v0681720, Lj3g3v0681730, Lj3g3v0681810, Lj3g3v0681820, Lj3g3v0681830, Lj3g3v0681840, Lj3g3v0681850, Lj3g3v0683910, Lj3g3v0683920, Lj3g3v0685970, Lj3g3v0686990, Lj3g3v0697000, Lj3g3v0707070, Lj3g3v0708140, Lj3g3v0708190, Lj3g3v0718210, Lj3g3v0718270, Lj3g3v0718290, Lj3g3v0718360, Lj3g3v0718390, Lj3g3v0718410, Lj3g3v0718510,
Lj3g3v0718540.2, Lj3g3v0718550, Lj3g3v0718650, Lj3g3v0718700, Lj3g3v0718710, Lj3g3v0718740, Lj3g3v0718760, Lj3g3v0718770, Lj3g3v0719780, Lj3g3v0719970, Lj3g3v0719990, Lj3g3v0730010, Lj3g3v0730050, Lj3g3v0730130, Lj3g3v0730170, Lj3g3v0730180, Lj3g3v0730230, Lj3g3v0730250, Lj3g3v0730260, Lj3g3v0730410, Lj3g3v0740460, Lj3g3v0742520, Lj3g3v0742530, Lj3g3v0743570, Lj3g3v0743580,
Lj3g3v0743590, Lj3g3v0744640, Lj3g3v0744660, Lj3g3v0744710, Lj3g3v0744720, Lj3g3v0744730, Lj3g3v0744780, Lj3g3v0744800, Lj3g3v0754820, Lj3g3v0754840, Lj3g3v0754930, Lj3g3v0755030, Lj3g3v0755080, Lj3g3v0755120, Lj3g3v0755130, Lj3g3v0755160, Lj3g3v0755200, Lj3g3v0755210, Lj3g3v0755220, Lj3g3v0755370, Lj3g3v0755390, Lj3g3v0755400, Lj3g3v0755410, Lj3g3v0755430, Lj3g3v0755450,
Lj3g3v0755500, Lj3g3v0755560, Lj3g3v0755850, Lj3g3v0765910, Lj3g3v0765920, Lj3g3v0766010, Lj3g3v0766020, Lj3g3v0766030, Lj3g3v0766040, Lj3g3v0766130, Lj3g3v0787300, Lj3g3v0797310, Lj3g3v0797360, Lj3g3v0797440, Lj3g3v0797450, Lj3g3v0797480, Lj3g3v0807570, Lj3g3v0807630, Lj3g3v0807650, Lj3g3v0807670, Lj3g3v0807700, Lj3g3v0807760, Lj3g3v0807780, Lj3g3v0821060, Lj3g3v0821070,
Lj3g3v0821090, Lj3g3v0821130, Lj3g3v0821140, Lj3g3v0821190, Lj3g3v0821290, Lj3g3v0821310, Lj3g3v0821320, Lj3g3v0821340, Lj3g3v0821350, Lj3g3v0821360, Lj3g3v0821370, Lj3g3v0821390, Lj3g3v0821490, Lj3g3v0824610, Lj3g3v0824710, Lj3g3v0824790, Lj3g3v0824870, Lj3g3v0824920, Lj3g3v0824940, Lj3g3v0825010, Lj3g3v0825020, Lj3g3v0825040, Lj3g3v0826080, Lj3g3v0826110, Lj3g3v0826120,
Lj3g3v0826130, Lj3g3v0826150, Lj3g3v0828240, Lj3g3v0828250, Lj3g3v0828260, Lj3g3v0828280, Lj3g3v0838340, Lj3g3v0838370, Lj3g3v0840550, Lj3g3v0883680, Lj3g3v0883690, Lj3g3v0894890, Lj3g3v0895940, Lj3g3v0916980, Lj3g3v0916990, Lj3g3v0917000, Lj3g3v0917060, Lj3g3v0917070, Lj3g3v0927080, Lj3g3v0928230, Lj3g3v0928240, Lj3g3v0929270, Lj3g3v0929280, Lj3g3v0930300, Lj3g3v0930310,
Lj3g3v0931330, Lj3g3v0931340, Lj3g3v0931350, Lj3g3v0931360, Lj3g3v0932390, Lj3g3v0933400, Lj3g3v0933450, Lj3g3v0934460, Lj3g3v0934470, Lj3g3v0935530, Lj3g3v0935540, Lj3g3v0936550, Lj3g3v0936590, Lj3g3v0937610, Lj3g3v0937750, Lj3g3v0937780, Lj3g3v0937790, Lj3g3v0937820, Lj3g3v0937830, Lj3g3v0937850, Lj3g3v0937860, Lj3g3v0937870, Lj3g3v0937910, Lj3g3v0937920, Lj3g3v0937980,
Lj3g3v0938020, Lj3g3v0938160, Lj3g3v0948230, Lj3g3v0948270, Lj3g3v0948290, Lj3g3v0948300, Lj3g3v0948330, Lj3g3v0948340, Lj3g3v0948360, Lj3g3v0948400, Lj3g3v0948410, Lj3g3v0948480, Lj3g3v0948490, Lj3g3v0948640, Lj3g3v0948650, Lj3g3v0948860, Lj3g3v0948870, Lj3g3v0948880, Lj3g3v0948900, Lj3g3v0948910, Lj3g3v0948920, Lj3g3v0948930, Lj3g3v0948950, Lj3g3v0948980, Lj3g3v0950070,
Lj3g3v0950080, Lj3g3v0950090, Lj3g3v0950110, Lj3g3v0950150, Lj3g3v0950180, Lj3g3v0950200, Lj3g3v0950350, Lj3g3v0950450, Lj3g3v0950550, Lj3g3v0950610, Lj3g3v0950620, Lj3g3v0950630, Lj3g3v0950710, Lj3g3v0950720, Lj3g3v0950900, Lj3g3v0950960, Lj3g3v0951070, Lj3g3v0951120, Lj3g3v0952140, Lj3g3v0963160, Lj3g3v0964190, Lj3g3v0964340, Lj3g3v0965470, Lj3g3v0965510, Lj3g3v0965570,
Lj3g3v0965610, Lj3g3v0965640, Lj3g3v0965680, Lj3g3v0965700, Lj3g3v0965810, Lj3g3v0965840, Lj3g3v0965850, Lj3g3v0965960, Lj3g3v0966040, Lj3g3v0966060, Lj3g3v0966090, Lj3g3v0966100, Lj3g3v0966130, Lj3g3v0966310, Lj3g3v0966320, Lj3g3v0966360, Lj3g3v0966400, Lj3g3v0966490, Lj3g3v0966660, Lj3g3v0966740, Lj3g3v0966750, Lj3g3v0977780, Lj3g3v0977790, Lj3g3v0977800, Lj3g3v0989840,
Lj3g3v0999850, Lj3g3v1009860, Lj3g3v1010890, Lj3g3v1011090, Lj3g3v1011120, Lj3g3v1011170, Lj3g3v1014340, Lj3g3v1015400, Lj3g3v1015410, Lj3g3v1015420, Lj3g3v1015510, Lj3g3v1015560, Lj3g3v1016580, Lj3g3v1016590, Lj3g3v1036620, Lj3g3v1036630, Lj3g3v1036640, Lj3g3v1048890, Lj3g3v1048900, Lj3g3v1048930, Lj3g3v1048950, Lj3g3v1048960, Lj3g3v1048990, Lj3g3v1049020, Lj3g3v1059100,
Lj3g3v1061160, Lj3g3v1061180, Lj3g3v1061290, Lj3g3v1061310, Lj3g3v1061350, Lj3g3v1061380, Lj3g3v1061390, Lj3g3v1061410, Lj3g3v1061420, Lj3g3v1061430, Lj3g3v1061460, Lj3g3v1061490, Lj3g3v1062510, Lj3g3v1062570, Lj3g3v1062580, Lj3g3v1063660, Lj3g3v1063710, Lj3g3v1064840, Lj3g3v1064850, Lj3g3v1074930, Lj3g3v1075000, Lj3g3v1075060, Lj3g3v1075090, Lj3g3v1075100, Lj3g3v1086330,
Lj3g3v1087350, Lj3g3v1101570, Lj3g3v1101680, Lj3g3v1101690, Lj3g3v1101710, Lj3g3v1101780, Lj3g3v1101810, Lj3g3v1102870, Lj3g3v1112970, Lj3g3v1112990, Lj3g3v1113000, Lj3g3v1113020, Lj3g3v1113170, Lj3g3v1113320, Lj3g3v1113340, Lj3g3v1113480, Lj3g3v1113490, Lj3g3v1113500, Lj3g3v1113510, Lj3g3v1113540, Lj3g3v1113550, Lj3g3v1113590, Lj3g3v1113610, Lj3g3v1113630, Lj3g3v1114690,
Lj3g3v1114730, Lj3g3v1128990, Lj3g3v1131240, Lj3g3v1131260, Lj3g3v1132300, Lj3g3v1132370, Lj3g3v1132380, Lj3g3v1132460, Lj3g3v1132470, Lj3g3v1132590, Lj3g3v1132670, Lj3g3v1133710, Lj3g3v1145820, Lj3g3v1145840, Lj3g3v1145880, Lj3g3v1145890, Lj3g3v1145910, Lj3g3v1145920, Lj3g3v1145930, Lj3g3v1145960, Lj3g3v1146010, Lj3g3v1147070, Lj3g3v1148090, Lj3g3v1149130, Lj3g3v1169170,
Lj3g3v1182260, Lj3g3v1182340, Lj3g3v1182440, Lj3g3v1193490, Lj3g3v1204540, Lj3g3v1204560, Lj3g3v1215600, Lj3g3v1237670, Lj3g3v1238820, Lj3g3v1239920, Lj3g3v1239930, Lj3g3v1239940, Lj3g3v1239950, Lj3g3v1239960, Lj3g3v1239980, Lj3g3v1249990, Lj3g3v1250000, Lj3g3v1260010, Lj3g3v1261020, Lj3g3v1261050, Lj3g3v1261160, Lj3g3v1261170.3, Lj3g3v1261190, Lj3g3v1261200, Lj3g3v1262230,
Lj3g3v1294400, Lj3g3v1295710, Lj3g3v1295720, Lj3g3v1295880, Lj3g3v1295900, Lj3g3v1295940, Lj3g3v1295950, Lj3g3v1296970, Lj3g3v1296980, Lj3g3v1297270, Lj3g3v1297340, Lj3g3v1297360, Lj3g3v1297370, Lj3g3v1310580, Lj3g3v1312770, Lj3g3v1313780, Lj3g3v1314810, Lj3g3v1314880, Lj3g3v1325960, Lj3g3v1335970, Lj3g3v1336980, Lj3g3v1339010, Lj3g3v1339070, Lj3g3v1340120, Lj3g3v1340320,
Lj3g3v1340330, Lj3g3v1340400, Lj3g3v1340530, Lj3g3v1340580, Lj3g3v1341630, Lj3g3v1355880, Lj3g3v1375920, Lj3g3v1377990, Lj3g3v1378000, Lj3g3v1378010, Lj3g3v1378130, Lj3g3v1378250, Lj3g3v1378260, Lj3g3v1378290, Lj3g3v1378310, Lj3g3v1378360, Lj3g3v1380470, Lj3g3v1380480, Lj3g3v1393570, Lj3g3v1393700, Lj3g3v1393700.3, Lj3g3v1393720, Lj3g3v1393730, Lj3g3v1393750, Lj3g3v1403880,
Lj3g3v1403900, Lj3g3v1403990, Lj3g3v1404030, Lj3g3v1404200, Lj3g3v1405270, Lj3g3v1406290, Lj3g3v1407460, Lj3g3v1407550, Lj3g3v1410690, Lj3g3v1411740, Lj3g3v1421780, Lj3g3v1421800, Lj3g3v1421810, Lj3g3v1421820, Lj3g3v1421870, Lj3g3v1421890, Lj3g3v1423960, Lj3g3v1424000, Lj3g3v1440180, Lj3g3v1461450, Lj3g3v1475650, Lj3g3v1475810, Lj3g3v1475830, Lj3g3v1475860, Lj3g3v1476870,
Lj3g3v1476880, Lj3g3v1476890, Lj3g3v1476900, Lj3g3v1476910, Lj3g3v1486970, Lj3g3v1487000, Lj3g3v1487010, Lj3g3v1487110, Lj3g3v1487190, Lj3g3v1507290, Lj3g3v1507310, Lj3g3v1507340, Lj3g3v1517490, Lj3g3v1517520, Lj3g3v1527670, Lj3g3v1527680, Lj3g3v1527690, Lj3g3v1527700, Lj3g3v1527980, Lj3g3v1528060, Lj3g3v1528080, Lj3g3v1528110, Lj3g3v1541250, Lj3g3v1541300, Lj3g3v1541330,
Lj3g3v1541350, Lj3g3v1541360, Lj3g3v1543500, Lj3g3v1543510, Lj3g3v1556600, Lj3g3v1567750, Lj3g3v1567890, Lj3g3v1581610, Lj3g3v1591650, Lj3g3v1592700, Lj3g3v1592710, Lj3g3v1592720, Lj3g3v1602730, Lj3g3v1602750, Lj3g3v1602780, Lj3g3v1603830, Lj3g3v1603840, Lj3g3v1603860, Lj3g3v1605130, Lj3g3v1617190, Lj3g3v1619370, Lj3g3v1619400, Lj3g3v1619410, Lj3g3v1619520, Lj3g3v1631680,
Lj3g3v1631690, Lj3g3v1631700, Lj3g3v1631720, Lj3g3v1631900, Lj3g3v1641960, Lj3g3v1642000, Lj3g3v1642040, Lj3g3v1642080, Lj3g3v1642090, Lj3g3v1642100, Lj3g3v1642270, Lj3g3v1642280, Lj3g3v1652310, Lj3g3v1652340, Lj3g3v1652390, Lj3g3v1663490, Lj3g3v1663500, Lj3g3v1664570, Lj3g3v1664610, Lj3g3v1665640, Lj3g3v1665650, Lj3g3v1665680, Lj3g3v1665690, Lj3g3v1665700, Lj3g3v1666180,
Lj3g3v1666190, Lj3g3v1666250, Lj3g3v1667280, Lj3g3v1667290, Lj3g3v1668320, Lj3g3v1668330, Lj3g3v1680410, Lj3g3v1682550, Lj3g3v1684590, Lj3g3v1684610, Lj3g3v1684640, Lj3g3v1706710, Lj3g3v1706730, Lj3g3v1717780, Lj3g3v1718900, Lj3g3v1728990, Lj3g3v1729110, Lj3g3v1739300, Lj3g3v1749390, Lj3g3v1759410, Lj3g3v1770560, Lj3g3v1770580, Lj3g3v1770720, Lj3g3v1770740, Lj3g3v1770840,
Lj3g3v1770850, Lj3g3v1770890, Lj3g3v1778650, Lj3g3v1788820, Lj3g3v1788830, Lj3g3v1788860, Lj3g3v1788950, Lj3g3v1788960, Lj3g3v1789020, Lj3g3v1789240, Lj3g3v1790300, Lj3g3v1790320, Lj3g3v1790350, Lj3g3v1790360, Lj3g3v1790370, Lj3g3v1820550, Lj3g3v1820590, Lj3g3v1820600, Lj3g3v1820810, Lj3g3v1831930, Lj3g3v1832020, Lj3g3v1834170, Lj3g3v1834220, Lj3g3v1834250, Lj3g3v1844260,
Lj3g3v1844270, Lj3g3v1855350, Lj3g3v1855480, Lj3g3v1855530, Lj3g3v1855560, Lj3g3v1855570, Lj3g3v1855620, Lj3g3v1855790, Lj3g3v1865960, Lj3g3v1866010, Lj3g3v1866020, Lj3g3v1876060, Lj3g3v1876080, Lj3g3v1876090, Lj3g3v1876100, Lj3g3v1876110, Lj3g3v1876120, Lj3g3v1876170, Lj3g3v1876180, Lj3g3v1876190, Lj3g3v1896330, Lj3g3v1896440, Lj3g3v1896450, Lj3g3v1906490, Lj3g3v1906510,
Lj3g3v1906530, Lj3g3v1907620, Lj3g3v1907650, Lj3g3v1931820, Lj3g3v1931830, Lj3g3v1931850, Lj3g3v1933020, Lj3g3v1933040, Lj3g3v1933080, Lj3g3v1933090, Lj3g3v1933100, Lj3g3v1933120, Lj3g3v1933140, Lj3g3v1933150, Lj3g3v1943270, Lj3g3v1953290, Lj3g3v1953460, Lj3g3v1953510, Lj3g3v1970080, Lj3g3v1970090, Lj3g3v1970100, Lj3g3v1981160, Lj3g3v1981190, Lj3g3v1981260, Lj3g3v1981280,
Lj3g3v1981290, Lj3g3v1982320, Lj3g3v1982350, Lj3g3v1983370, Lj3g3v1983390, Lj3g3v1983400, Lj3g3v1983410, Lj3g3v1983420, Lj3g3v1983450, Lj3g3v1983460, Lj3g3v1993700, Lj3g3v1993710, Lj3g3v1993760, Lj3g3v1993780, Lj3g3v1993800, Lj3g3v1993850, Lj3g3v1993870, Lj3g3v1993880, Lj3g3v1993910, Lj3g3v2003920, Lj3g3v2003930, Lj3g3v2004940, Lj3g3v2004950, Lj3g3v2015990, Lj3g3v2016000,
Lj3g3v2027100, Lj3g3v2027160, Lj3g3v2027310, Lj3g3v2027370, Lj3g3v2027450, Lj3g3v2038710, Lj3g3v2038860, Lj3g3v2038870, Lj3g3v2038880, Lj3g3v2039910, Lj3g3v2039930, Lj3g3v2039940, Lj3g3v2039960, Lj3g3v2039970, Lj3g3v2039980, Lj3g3v2040170, Lj3g3v2040180, Lj3g3v2041210, Lj3g3v2042220, Lj3g3v2044300, Lj3g3v2054360, Lj3g3v2054390, Lj3g3v2059600, Lj3g3v2060630, Lj3g3v2061660,
Lj3g3v2062670, Lj3g3v2062690, Lj3g3v2062700, Lj3g3v2085910, Lj3g3v2095950, Lj3g3v2095970, Lj3g3v2097060, Lj3g3v2097100, Lj3g3v2128240, Lj3g3v2168440, Lj3g3v2169480, Lj3g3v2170490, Lj3g3v2172620, Lj3g3v2172690, Lj3g3v2172710, Lj3g3v2174790, Lj3g3v2174830, Lj3g3v2185870, Lj3g3v2187000, Lj3g3v2188220, Lj3g3v2199250, Lj3g3v2200270, Lj3g3v2200290, Lj3g3v2210320, Lj3g3v2211450,
Lj3g3v2213630, Lj3g3v2214660, Lj3g3v2214670, Lj3g3v2225750, Lj3g3v2235770, Lj3g3v2236800, Lj3g3v2236920, Lj3g3v2247150, Lj3g3v2247220, Lj3g3v2248230, Lj3g3v2248240, Lj3g3v2248250, Lj3g3v2248260, Lj3g3v2248280, Lj3g3v2248300, Lj3g3v2261380, Lj3g3v2272420, Lj3g3v2282430, Lj3g3v2286520, Lj3g3v2286530, Lj3g3v2296570, Lj3g3v2309760, Lj3g3v2309770, Lj3g3v2309890, Lj3g3v2309920,
Lj3g3v2309950, Lj3g3v2309960, Lj3g3v2309970, Lj3g3v2310010, Lj3g3v2312070, Lj3g3v2314140, Lj3g3v2315220, Lj3g3v2315230, Lj3g3v2315230.3, Lj3g3v2315230.4, Lj3g3v2315240, Lj3g3v2315330, Lj3g3v2315340, Lj3g3v2315420, Lj3g3v2315480, Lj3g3v2315490, Lj3g3v2316610, Lj3g3v2316660, Lj3g3v2317830, Lj3g3v2317840, Lj3g3v2317860, Lj3g3v2317970, Lj3g3v2318020, Lj3g3v2318030, Lj3g3v2318140,
Lj3g3v2318150, Lj3g3v2318160, Lj3g3v2318210, Lj3g3v2318240, Lj3g3v2318340, Lj3g3v2320510, Lj3g3v2320540, Lj3g3v2320550, Lj3g3v2320580, Lj3g3v2320620, Lj3g3v2320640, Lj3g3v2320650, Lj3g3v2320660, Lj3g3v2330790, Lj3g3v2340940, Lj3g3v2340980, Lj3g3v2340990, Lj3g3v2341010, Lj3g3v2362140, Lj3g3v2385360, Lj3g3v2385550, Lj3g3v2390790, Lj3g3v2400810, Lj3g3v2416330, Lj3g3v2427540,
Lj3g3v2427550, Lj3g3v2438640, Lj3g3v2439660, Lj3g3v2441710, Lj3g3v2441900, Lj3g3v2441920, Lj3g3v2441930, Lj3g3v2442060, Lj3g3v2442070, Lj3g3v2442080, Lj3g3v2443150, Lj3g3v2443160, Lj3g3v2443180, Lj3g3v2443200, Lj3g3v2443250, Lj3g3v2443260, Lj3g3v2443280, Lj3g3v2443290, Lj3g3v2443300, Lj3g3v2443320, Lj3g3v2453350, Lj3g3v2455430, Lj3g3v2476540, Lj3g3v2476550, Lj3g3v2477610,
Lj3g3v2477630, Lj3g3v2477660, Lj3g3v2477690, Lj3g3v2477780, Lj3g3v2479890, Lj3g3v2479900, Lj3g3v2480930, Lj3g3v2480960, Lj3g3v2481990, Lj3g3v2482000, Lj3g3v2484110, Lj3g3v2484140, Lj3g3v2515230, Lj3g3v2515260, Lj3g3v2515310, Lj3g3v2515420, Lj3g3v2515480, Lj3g3v2516490, Lj3g3v2517520, Lj3g3v2517550, Lj3g3v2517650, Lj3g3v2517670, Lj3g3v2517810, Lj3g3v2517860, Lj3g3v2517860.2,
Lj3g3v2517870, Lj3g3v2520080, Lj3g3v2531180, Lj3g3v2532280, Lj3g3v2542370, Lj3g3v2552390, Lj3g3v2564450, Lj3g3v2574470, Lj3g3v2574480, Lj3g3v2575580, Lj3g3v2575590, Lj3g3v2575650, Lj3g3v2575660, Lj3g3v2575670, Lj3g3v2575690, Lj3g3v2575720, Lj3g3v2575770, Lj3g3v2575790, Lj3g3v2575800, Lj3g3v2575840, Lj3g3v2575860, Lj3g3v2575880, Lj3g3v2575900, Lj3g3v2575920, Lj3g3v2575930,
Lj3g3v2576000, Lj3g3v2576040, Lj3g3v2576180, Lj3g3v2576240, Lj3g3v2576310, Lj3g3v2576360, Lj3g3v2576460, Lj3g3v2576480, Lj3g3v2576490, Lj3g3v2576500, Lj3g3v2576610, Lj3g3v2576620, Lj3g3v2576660, Lj3g3v2576790, Lj3g3v2576820, Lj3g3v2576830, Lj3g3v2576880, Lj3g3v2576900, Lj3g3v2576970, Lj3g3v2577020, Lj3g3v2577090, Lj3g3v2577130, Lj3g3v2577160, Lj3g3v2578280, Lj3g3v2578290,
Lj3g3v2578310, Lj3g3v2601420, Lj3g3v2613470, Lj3g3v2613480, Lj3g3v2634540, Lj3g3v2635560, Lj3g3v2655630, Lj3g3v2655640, Lj3g3v2657800, Lj3g3v2658820, Lj3g3v2658830, Lj3g3v2660880, Lj3g3v2660930, Lj3g3v2660940, Lj3g3v2660950, Lj3g3v2661250, Lj3g3v2661270, Lj3g3v2661280, Lj3g3v2661300, Lj3g3v2664230, Lj3g3v2664350, Lj3g3v2664370, Lj3g3v2664390, Lj3g3v2665420, Lj3g3v2665430,
Lj3g3v2666490, Lj3g3v2666520, Lj3g3v2669610, Lj3g3v2669620, Lj3g3v2691700, Lj3g3v2691750, Lj3g3v2691770, Lj3g3v2691790, Lj3g3v2691890, Lj3g3v2691900, Lj3g3v2692930, Lj3g3v2692940, Lj3g3v2693000, Lj3g3v2693010, Lj3g3v2693070, Lj3g3v2693120, Lj3g3v2693130, Lj3g3v2693160, Lj3g3v2693170, Lj3g3v2693370, Lj3g3v2693380, Lj3g3v2693490, Lj3g3v2693500, Lj3g3v2693530, Lj3g3v2704590,
Lj3g3v2707740, Lj3g3v2707750, Lj3g3v2718810, Lj3g3v2719900, Lj3g3v2719990, Lj3g3v2720130, Lj3g3v2720140, Lj3g3v2720150, Lj3g3v2720150.2, Lj3g3v2720160, Lj3g3v2720230, Lj3g3v2720260, Lj3g3v2722480, Lj3g3v2722640, Lj3g3v2723650, Lj3g3v2723870, Lj3g3v2723930, Lj3g3v2733940, Lj3g3v2735000, Lj3g3v2735120, Lj3g3v2735150, Lj3g3v2735170, Lj3g3v2736200, Lj3g3v2736220, Lj3g3v2737390,
Lj3g3v2737440, Lj3g3v2737480, Lj3g3v2737490, Lj3g3v2737580, Lj3g3v2738610, Lj3g3v2739660, Lj3g3v2740680, Lj3g3v2740690, Lj3g3v2741930, Lj3g3v2742940, Lj3g3v2744040, Lj3g3v2745070, Lj3g3v2756160, Lj3g3v2769410, Lj3g3v2769450, Lj3g3v2769460, Lj3g3v2780550, Lj3g3v2780570, Lj3g3v2780580, Lj3g3v2781590, Lj3g3v2782650, Lj3g3v2785700, Lj3g3v2796730, Lj3g3v2807870, Lj3g3v2807880,
Lj3g3v2807910, Lj3g3v2807920, Lj3g3v2807970, Lj3g3v2808020, Lj3g3v2809050, Lj3g3v2809070, Lj3g3v2809080, Lj3g3v2809150, Lj3g3v2809220, Lj3g3v2809290, Lj3g3v2809340, Lj3g3v2809350, Lj3g3v2809400, Lj3g3v2809790, Lj3g3v2809830, Lj3g3v2809840, Lj3g3v2809850, Lj3g3v2809890, Lj3g3v2812200, Lj3g3v2823240, Lj3g3v2823270, Lj3g3v2825320, Lj3g3v2825340, Lj3g3v2835390, Lj3g3v2836400,
Lj3g3v2838450, Lj3g3v2838500, Lj3g3v2838520, Lj3g3v2838550, Lj3g3v2838580, Lj3g3v2848870, Lj3g3v2848900, Lj3g3v2848940, Lj3g3v2849050, Lj3g3v2850080, Lj3g3v2850100, Lj3g3v2850110, Lj3g3v2851190, Lj3g3v2851230, Lj3g3v2851240, Lj3g3v2851370, Lj3g3v2861380, Lj3g3v2862520, Lj3g3v2863540, Lj3g3v2873560, Lj3g3v2873600, Lj3g3v2874700, Lj3g3v2886960, Lj3g3v2886980, Lj3g3v2887020,
Lj3g3v2887030, Lj3g3v2887110, Lj3g3v2887120, Lj3g3v2887160, Lj3g3v2887170, Lj3g3v2888220, Lj3g3v2888230, Lj3g3v2888250, Lj3g3v2888280, Lj3g3v2888300, Lj3g3v2888320, Lj3g3v2888330, Lj3g3v2888420, Lj3g3v2888510, Lj3g3v2888540, Lj3g3v2888550, Lj3g3v2888640, Lj3g3v2888700, Lj3g3v2888710, Lj3g3v2890760, Lj3g3v2890770, Lj3g3v2901830, Lj3g3v2904060, Lj3g3v2905120, Lj3g3v2905130,
Lj3g3v2905150, Lj3g3v2905160, Lj3g3v2906180, Lj3g3v2906190, Lj3g3v2906210, Lj3g3v2906250, Lj3g3v2906300, Lj3g3v2908360, Lj3g3v2908380, Lj3g3v2908390, Lj3g3v2908510, Lj3g3v2908520, Lj3g3v2908630, Lj3g3v2908680, Lj3g3v2908690, Lj3g3v2909700, Lj3g3v2909710, Lj3g3v2909730, Lj3g3v2910790, Lj3g3v2920830, Lj3g3v2920840, Lj3g3v2920850, Lj3g3v2920870, Lj3g3v2921020, Lj3g3v2921040,
Lj3g3v2921050, Lj3g3v2921080, Lj3g3v2921110, Lj3g3v2923200, Lj3g3v2923220, Lj3g3v2926260, Lj3g3v2926280, Lj3g3v2927360, Lj3g3v2928410, Lj3g3v2928440, Lj3g3v2938450, Lj3g3v2938460, Lj3g3v2938470, Lj3g3v2948520, Lj3g3v2948530, Lj3g3v2948570, Lj3g3v2948600, Lj3g3v2948610, Lj3g3v2948620, Lj3g3v2948630, Lj3g3v2948640, Lj3g3v2948650, Lj3g3v2959680, Lj3g3v2959690, Lj3g3v2960720,
Lj3g3v2960730, Lj3g3v2960740, Lj3g3v2981810, Lj3g3v2981830, Lj3g3v2982850, Lj3g3v2982860, Lj3g3v2982870, Lj3g3v2982880, Lj3g3v2985020, Lj3g3v2986080, Lj3g3v2989280, Lj3g3v2991330, Lj3g3v2991340, Lj3g3v2991350, Lj3g3v2993420, Lj3g3v2993440, Lj3g3v2993450, Lj3g3v2994490, Lj3g3v2994520, Lj3g3v2995580, Lj3g3v2995630, Lj3g3v2995640, Lj3g3v2995660, Lj3g3v2995680, Lj3g3v2995710,
Lj3g3v2995730, Lj3g3v2995760, Lj3g3v2995860, Lj3g3v2995920, Lj3g3v2995950, Lj3g3v2996020, Lj3g3v3006130, Lj3g3v3006160, Lj3g3v3006190, Lj3g3v3006220, Lj3g3v3006340, Lj3g3v3006410, Lj3g3v3006430, Lj3g3v3006510, Lj3g3v3006520, Lj3g3v3006570, Lj3g3v3016610, Lj3g3v3026750, Lj3g3v3027830, Lj3g3v3028970, Lj3g3v3028980, Lj3g3v3032060, Lj3g3v3032090, Lj3g3v3033140, Lj3g3v3033150,
Lj3g3v3033170, Lj3g3v3033260, Lj3g3v3033280, Lj3g3v3033310, Lj3g3v3053360, Lj3g3v3053380, Lj3g3v3054430, Lj3g3v3054540, Lj3g3v3054560, Lj3g3v3054580, Lj3g3v3054590, Lj3g3v3056610, Lj3g3v3056620, Lj3g3v3056760, Lj3g3v3056770, Lj3g3v3056800, Lj3g3v3056880, Lj3g3v3056890, Lj3g3v3066910, Lj3g3v3069020, Lj3g3v3069030, Lj3g3v3069040, Lj3g3v3069050, Lj3g3v3081260, Lj3g3v3081270,
Lj3g3v3082280, Lj3g3v3082290, Lj3g3v3082330, Lj3g3v3082340, Lj3g3v3082350, Lj3g3v3082400, Lj3g3v3085460, Lj3g3v3085470, Lj3g3v3085490, Lj3g3v3085500, Lj3g3v3085510, Lj3g3v3085520, Lj3g3v3085550, Lj3g3v3085580, Lj3g3v3085610, Lj3g3v3085690, Lj3g3v3085730, Lj3g3v3085750, Lj3g3v3085840, Lj3g3v3085860, Lj3g3v3085980, Lj3g3v3086020, Lj3g3v3086070, Lj3g3v3086080, Lj3g3v3086100,
Lj3g3v3086140, Lj3g3v3086190, Lj3g3v3087260, Lj3g3v3087300, Lj3g3v3087330, Lj3g3v3097580, Lj3g3v3117650, Lj3g3v3118700, Lj3g3v3118710, Lj3g3v3119730, Lj3g3v3119740, Lj3g3v3131850, Lj3g3v3131860, Lj3g3v3131870, Lj3g3v3132890, Lj3g3v3132900, Lj3g3v3132910, Lj3g3v3132920, Lj3g3v3142930, Lj3g3v3142960, Lj3g3v3154050, Lj3g3v3155100, Lj3g3v3165190, Lj3g3v3166210, Lj3g3v3166220,
Lj3g3v3187340, Lj3g3v3187350, Lj3g3v3188360, Lj3g3v3188370, Lj3g3v3188380, Lj3g3v3188400, Lj3g3v3188430, Lj3g3v3188440, Lj3g3v3188460, Lj3g3v3188500, Lj3g3v3188540, Lj3g3v3188570, Lj3g3v3188580, Lj3g3v3189650, Lj3g3v3189690, Lj3g3v3189730, Lj3g3v3189740, Lj3g3v3200800, Lj3g3v3200820, Lj3g3v3200830, Lj3g3v3211100, Lj3g3v3213170, Lj3g3v3213200, Lj3g3v3213260, Lj3g3v3213280,
Lj3g3v3225370, Lj3g3v3235380, Lj3g3v3236550, Lj3g3v3236570, Lj3g3v3236620, Lj3g3v3236630, Lj3g3v3236680, Lj3g3v3236720, Lj3g3v3236840, Lj3g3v3237880, Lj3g3v3237920, Lj3g3v3237960.2, Lj3g3v3237980, Lj3g3v3240010, Lj3g3v3241030, Lj3g3v3241040, Lj3g3v3241060, Lj3g3v3242080, Lj3g3v3242100, Lj3g3v3242120, Lj3g3v3245260, Lj3g3v3245270, Lj3g3v3247340, Lj3g3v3247360, Lj3g3v3248370,
Lj3g3v3260410, Lj3g3v3261430, Lj3g3v3261480, Lj3g3v3261490, Lj3g3v3271510, Lj3g3v3281590, Lj3g3v3281600, Lj3g3v3281630, Lj3g3v3281680, Lj3g3v3291700, Lj3g3v3302740, Lj3g3v3302750, Lj3g3v3302760, Lj3g3v3312790, Lj3g3v3312800, Lj3g3v3312800.3, Lj3g3v3312820, Lj3g3v3312830, Lj3g3v3312880, Lj3g3v3314910, Lj3g3v3315950, Lj3g3v3325990, Lj3g3v3326010, Lj3g3v3326020, Lj3g3v3336080,
Lj3g3v3336090, Lj3g3v3336140, Lj3g3v3336330, Lj3g3v3337400, Lj3g3v3337460, Lj3g3v3337520, Lj3g3v3337740, Lj3g3v3337750, Lj3g3v3337950, Lj3g3v3338150, Lj3g3v3338190, Lj3g3v3338200, Lj3g3v3338230, Lj3g3v3338250, Lj3g3v3338290, Lj3g3v3338320, Lj3g3v3338370, Lj3g3v3338430, Lj3g3v3338450, Lj3g3v3338480, Lj3g3v3338540, Lj3g3v3338550, Lj3g3v3338560, Lj3g3v3338580, Lj3g3v3348620,
Lj3g3v3348650, Lj3g3v3348660, Lj3g3v3360940, Lj3g3v3360960, Lj3g3v3362020, Lj3g3v3363260, Lj3g3v3363310, Lj3g3v3363360, Lj3g3v3363500, Lj3g3v3363560, Lj3g3v3374640, Lj3g3v3374650, Lj3g3v3374660, Lj3g3v3375900, Lj3g3v3375940, Lj3g3v3375960, Lj3g3v3376150, Lj3g3v3376160, Lj3g3v3376210, Lj3g3v3376220, Lj3g3v3376280, Lj3g3v3376290, Lj3g3v3376310, Lj3g3v3376320, Lj3g3v3376330,
Lj3g3v3376350, Lj3g3v3376370, Lj3g3v3376380, Lj3g3v3376510, Lj3g3v3376520, Lj3g3v3386540, Lj3g3v3386550, Lj3g3v3386560, Lj3g3v3386590, Lj3g3v3386640, Lj3g3v3386730, Lj3g3v3386740, Lj3g3v3386790, Lj3g3v3396890, Lj3g3v3406910, Lj3g3v3406920, Lj3g3v3406960, Lj3g3v3406970, Lj3g3v3408050, Lj3g3v3409060, Lj3g3v3409070, Lj3g3v3410080, Lj3g3v3430130, Lj3g3v3430140, Lj3g3v3430250,
Lj3g3v3440310, Lj3g3v3440330, Lj3g3v3451370, Lj3g3v3452380, Lj3g3v3453390, Lj3g3v3453400, Lj3g3v3453420, Lj3g3v3463450, Lj3g3v3463460, Lj3g3v3464420, Lj3g3v3464500, Lj3g3v3465510, Lj3g3v3475560, Lj3g3v3475580, Lj3g3v3475620, Lj3g3v3475630, Lj3g3v3475710, Lj3g3v3475780, Lj3g3v3476810, Lj3g3v3500060, Lj3g3v3500100, Lj3g3v3500150, Lj3g3v3500160, Lj3g3v3500170, Lj3g3v3500190,
Lj3g3v3500220, Lj3g3v3500240, Lj3g3v3510250, Lj3g3v3510270, Lj3g3v3511300, Lj3g3v3511320, Lj3g3v3511360, Lj3g3v3511380, Lj3g3v3513410, Lj3g3v3513430, Lj3g3v3513510, Lj3g3v3513520, Lj3g3v3513710, Lj3g3v3513720, Lj3g3v3513730, Lj3g3v3513740, Lj3g3v3523850, Lj3g3v3523860, Lj3g3v3523870, Lj3g3v3523880, Lj3g3v3525950, Lj3g3v3525960, Lj3g3v3527080, Lj3g3v3527120, Lj3g3v3527260,
Lj3g3v3527300, Lj3g3v3527350, Lj3g3v3528610, Lj3g3v3541730, Lj3g3v3553930, Lj3g3v3553990, Lj3g3v3555000, Lj3g3v3556020, Lj3g3v3557040, Lj3g3v3557050, Lj3g3v3557170, Lj3g3v3558200, Lj3g3v3558240, Lj3g3v3568250, Lj3g3v3568270, Lj3g3v3568300, Lj3g3v3579350, Lj3g3v3579370, Lj3g3v3599410, Lj3g3v3599450, Lj3g3v3599510, Lj3g3v3600520, Lj3g3v3600530, Lj3g3v3613630, Lj3g3v3617740.2,
Lj3g3v3617820, Lj3g3v3627860, Lj3g3v3638920, Lj3g3v3638930, Lj3g3v3638950, Lj3g3v3639080, Lj3g3v3639090, Lj3g3v3639100, Lj3g3v3639130, Lj3g3v3639160, Lj3g3v3639170, Lj3g3v3639230, Lj3g3v3639340, Lj3g3v3639430, Lj3g3v3639440, Lj3g3v3639540, Lj3g3v3639580, Lj3g3v3639650, Lj3g3v3639700, Lj3g3v3639710, Lj3g3v3639720, Lj3g3v3639730, Lj3g3v3639740, Lj3g3v3639750, Lj3g3v3639760,
Lj3g3v3639890, Lj3g3v3640070, Lj3g3v3640150, Lj3g3v3640180, Lj3g3v3640250, Lj3g3v3640350, Lj3g3v3650360, Lj3g3v3650370, Lj3g3v3652410, Lj3g3v3664530, Lj3g3v3665540, Lj3g3v3665550, Lj3g3v3666560, Lj3g3v3666600, Lj3g3v3668650, Lj3g3v3678730, Lj3g3v3678740, Lj3g3v3678750, Lj3g3v3678780, Lj3g3v3688850, Lj3g3v3688860, Lj3g3v3689910, Lj3g3v3689940, Lj3g3v3689980, Lj3g3v3689990,
Lj3g3v3690020, Lj3g3v3690110, Lj3g3v3690120, Lj3g3v3700130, Lj3g3v3700150, Lj3g3v3700160, Lj3g3v3701230, Lj3g3v3711290, Lj3g3v3712330, Lj3g3v3713350, Lj3g3v3724470, Lj3g3v3724480, Lj3g3v3725500, Lj3g3v3736600, Lj3g3v3736620, Lj3g3v3736630, Lj3g3v3736640, Lj3g3v3737680, Lj3g3v3737710, Lj3g3v3747740, Lj3g3v3747870, Lj3g3v3748890, Lj3g3v3750910, Lj3g3v3751920, Lj3g3v3751930,
Lj3g3v3751950, Lj3g3v3751960, Lj3g3v3752030, Lj3g3v3752050, Lj3g3v3752060, Lj3g3v3752080, Lj3g3v3752090, Lj3g3v3752130, Lj3g3v3752280, Lj3g3v3754400, Lj3g3v3755420, Lj3g3v3755430, Lj3g3v3765450, Lj3g3v3765520, Lj3g3v3765530, Lj3g3v3765540, Lj3g3v3776570, Lj3g3v3776610, Lj4g3v0001110, Lj4g3v0014190, Lj4g3v0014330, Lj4g3v0015450, Lj4g3v0015460, Lj4g3v0037540, Lj4g3v0047620,
Lj4g3v0048630, Lj4g3v0050650, Lj4g3v0070870, Lj4g3v0070930, Lj4g3v0071070, Lj4g3v0071110, Lj4g3v0072430, Lj4g3v0072440, Lj4g3v0073480, Lj4g3v0073500, Lj4g3v0073510, Lj4g3v0073550, Lj4g3v0073660, Lj4g3v0073700, Lj4g3v0073720, Lj4g3v0083860, Lj4g3v0083870, Lj4g3v0083880, Lj4g3v0083880.3, Lj4g3v0084890, Lj4g3v0095180, Lj4g3v0095210, Lj4g3v0096270, Lj4g3v0097310, Lj4g3v0099350,
Lj4g3v0109370, Lj4g3v0109380, Lj4g3v0109450, Lj4g3v0109470, Lj4g3v0119580, Lj4g3v0119610, Lj4g3v0119620, Lj4g3v0119630, Lj4g3v0119650, Lj4g3v0119660, Lj4g3v0119730, Lj4g3v0119750, Lj4g3v0119780, Lj4g3v0119830, Lj4g3v0119840, Lj4g3v0119870, Lj4g3v0119890, Lj4g3v0119900, Lj4g3v0119930, Lj4g3v0120000, Lj4g3v0120060, Lj4g3v0120080, Lj4g3v0120120, Lj4g3v0120280, Lj4g3v0120290,
Lj4g3v0120310, Lj4g3v0120320, Lj4g3v0120330, Lj4g3v0120360, Lj4g3v0120400, Lj4g3v0131480, Lj4g3v0133540, Lj4g3v0133570, Lj4g3v0134600, Lj4g3v0134610, Lj4g3v0134620, Lj4g3v0134630, Lj4g3v0148810, Lj4g3v0148850, Lj4g3v0149320, Lj4g3v0149350, Lj4g3v0149360, Lj4g3v0149370, Lj4g3v0149470, Lj4g3v0151500, Lj4g3v0151560, Lj4g3v0151560.2, Lj4g3v0151610, Lj4g3v0151620, Lj4g3v0152670,
Lj4g3v0153730, Lj4g3v0153880, Lj4g3v0153890, Lj4g3v0153910, Lj4g3v0153920, Lj4g3v0166160, Lj4g3v0166310, Lj4g3v0166340, Lj4g3v0166410, Lj4g3v0176460, Lj4g3v0177480, Lj4g3v0177520, Lj4g3v0177530, Lj4g3v0177620, Lj4g3v0188690, Lj4g3v0189730, Lj4g3v0189740, Lj4g3v0189750, Lj4g3v0189780, Lj4g3v0189820, Lj4g3v0189890, Lj4g3v0189960, Lj4g3v0190020, Lj4g3v0200140, Lj4g3v0200200,
Lj4g3v0216600, Lj4g3v0216620, Lj4g3v0216640, Lj4g3v0217740, Lj4g3v0217750, Lj4g3v0227800, Lj4g3v0228830, Lj4g3v0228840, Lj4g3v0228850, Lj4g3v0230910, Lj4g3v0230920, Lj4g3v0231940, Lj4g3v0233970, Lj4g3v0244030, Lj4g3v0244040, Lj4g3v0244090, Lj4g3v0254210, Lj4g3v0254260, Lj4g3v0254270, Lj4g3v0254350, Lj4g3v0254370, Lj4g3v0258600, Lj4g3v0258680, Lj4g3v0268700, Lj4g3v0280780,
Lj4g3v0280790, Lj4g3v0281040, Lj4g3v0281060, Lj4g3v0281080, Lj4g3v0281130, Lj4g3v0281170, Lj4g3v0281190, Lj4g3v0282250, Lj4g3v0282340, Lj4g3v0282350, Lj4g3v0282360, Lj4g3v0286170, Lj4g3v0286200, Lj4g3v0286260, Lj4g3v0287310, Lj4g3v0300480.2, Lj4g3v0310490, Lj4g3v0320530, Lj4g3v0333690, Lj4g3v0333700, Lj4g3v0334720, Lj4g3v0335750, Lj4g3v0336060, Lj4g3v0336070, Lj4g3v0336150,
Lj4g3v0336160, Lj4g3v0336190, Lj4g3v0336210, Lj4g3v0336260, Lj4g3v0336280, Lj4g3v0336320, Lj4g3v0336400, Lj4g3v0336640, Lj4g3v0336680, Lj4g3v0336700, Lj4g3v0336780, Lj4g3v0336800, Lj4g3v0336830, Lj4g3v0336910, Lj4g3v0337970, Lj4g3v0338000, Lj4g3v0338060, Lj4g3v0338090, Lj4g3v0338100, Lj4g3v0338120, Lj4g3v0338180, Lj4g3v0338240, Lj4g3v0338250, Lj4g3v0338260, Lj4g3v0338590,
Lj4g3v0340740, Lj4g3v0340760, Lj4g3v0340870, Lj4g3v0340880, Lj4g3v0340950, Lj4g3v0340980, Lj4g3v0341000, Lj4g3v0341050, Lj4g3v0341060, Lj4g3v0341070, Lj4g3v0341090, Lj4g3v0341100, Lj4g3v0341110, Lj4g3v0341120, Lj4g3v0341140, Lj4g3v0341210, Lj4g3v0341230, Lj4g3v0343330, Lj4g3v0353410, Lj4g3v0353460, Lj4g3v0363500, Lj4g3v0363520, Lj4g3v0365690, Lj4g3v0365720, Lj4g3v0385780,
Lj4g3v0385840, Lj4g3v0385850, Lj4g3v0385920, Lj4g3v0386050, Lj4g3v0386160, Lj4g3v0386200, Lj4g3v0386210, Lj4g3v0387230, Lj4g3v0388250, Lj4g3v0398300, Lj4g3v0408340, Lj4g3v0408390, Lj4g3v0409450, Lj4g3v0409500, Lj4g3v0409540, Lj4g3v0411590, Lj4g3v0412620, Lj4g3v0412640, Lj4g3v0412690, Lj4g3v0412770, Lj4g3v0412860, Lj4g3v0412870, Lj4g3v0412900, Lj4g3v0423030, Lj4g3v0423070,
Lj4g3v0423100, Lj4g3v0423110, Lj4g3v0423160, Lj4g3v0423170, Lj4g3v0423190, Lj4g3v0423210, Lj4g3v0423220, Lj4g3v0434280, Lj4g3v0445330, Lj4g3v0445340, Lj4g3v0445380, Lj4g3v0445390, Lj4g3v0445490, Lj4g3v0445540, Lj4g3v0445620, Lj4g3v0445630, Lj4g3v0446730, Lj4g3v0447760, Lj4g3v0447890, Lj4g3v0448910, Lj4g3v0448950, Lj4g3v0448960, Lj4g3v0450000, Lj4g3v0450020, Lj4g3v0450030,
Lj4g3v0450050, Lj4g3v0450090, Lj4g3v0450240, Lj4g3v0450330, Lj4g3v0450340, Lj4g3v0450580, Lj4g3v0450620, Lj4g3v0450700, Lj4g3v0450800, Lj4g3v0450890, Lj4g3v0450990, Lj4g3v0451020, Lj4g3v0451030, Lj4g3v0451040, Lj4g3v0451050, Lj4g3v0451120, Lj4g3v0451130, Lj4g3v0451140, Lj4g3v0451160, Lj4g3v0451200, Lj4g3v0451230, Lj4g3v0451250, Lj4g3v0451260, Lj4g3v0451270, Lj4g3v0451310,
Lj4g3v0451340, Lj4g3v0461370, Lj4g3v0462390, Lj4g3v0462450, Lj4g3v0462490, Lj4g3v0462500, Lj4g3v0462560, Lj4g3v0462570, Lj4g3v0462580, Lj4g3v0462590, Lj4g3v0462600, Lj4g3v0462700, Lj4g3v0462750, Lj4g3v0462790, Lj4g3v0472830, Lj4g3v0472970, Lj4g3v0473010, Lj4g3v0473100, Lj4g3v0473190, Lj4g3v0473310, Lj4g3v0473320, Lj4g3v0473330, Lj4g3v0473380, Lj4g3v0473440, Lj4g3v0473540,
Lj4g3v0473550, Lj4g3v0473880, Lj4g3v0483830, Lj4g3v0484300, Lj4g3v0484380, Lj4g3v0484390, Lj4g3v0484410, Lj4g3v0484420, Lj4g3v0484430, Lj4g3v0484450, Lj4g3v0484460, Lj4g3v0484470, Lj4g3v0484480, Lj4g3v0484760, Lj4g3v0484800, Lj4g3v0484810, Lj4g3v0484820, Lj4g3v0484870, Lj4g3v0484890, Lj4g3v0484910, Lj4g3v0484920, Lj4g3v0485130, Lj4g3v0485430, Lj4g3v0485450, Lj4g3v0485460,
Lj4g3v0485690, Lj4g3v0485710, Lj4g3v0485720, Lj4g3v0485740, Lj4g3v0485860, Lj4g3v0485870, Lj4g3v0485880, Lj4g3v0485900, Lj4g3v0485950, Lj4g3v0485970, Lj4g3v0486140, Lj4g3v0486210, Lj4g3v0486250, Lj4g3v0486260, Lj4g3v0486310, Lj4g3v0496500, Lj4g3v0496520, Lj4g3v0496590, Lj4g3v0496750, Lj4g3v0496810, Lj4g3v0506840, Lj4g3v0506870, Lj4g3v0506960, Lj4g3v0510040, Lj4g3v0510060,
Lj4g3v0510100, Lj4g3v0510150, Lj4g3v0510200, Lj4g3v0513460, Lj4g3v0513470, Lj4g3v0537690, Lj4g3v0548750, Lj4g3v0548810, Lj4g3v0548820, Lj4g3v0560870, Lj4g3v0561880, Lj4g3v0571920, Lj4g3v0572930, Lj4g3v0575020, Lj4g3v0575040, Lj4g3v0575060, Lj4g3v0575200, Lj4g3v0575360, Lj4g3v0575370, Lj4g3v0575430, Lj4g3v0575460, Lj4g3v0575470, Lj4g3v0575480, Lj4g3v0575490, Lj4g3v0575560,
Lj4g3v0575590, Lj4g3v0575600, Lj4g3v0575650, Lj4g3v0585750, Lj4g3v0586760, Lj4g3v0586770, Lj4g3v0599890, Lj4g3v0619910, Lj4g3v0619920, Lj4g3v0619960, Lj4g3v0619970, Lj4g3v0620070, Lj4g3v0620090, Lj4g3v0620100, Lj4g3v0620120, Lj4g3v0620140, Lj4g3v0620150, Lj4g3v0620160, Lj4g3v0620260, Lj4g3v0620410, Lj4g3v0620430, Lj4g3v0620520, Lj4g3v0620590, Lj4g3v0620610, Lj4g3v0620670,
Lj4g3v0620690, Lj4g3v0620710, Lj4g3v0630970, Lj4g3v0630990, Lj4g3v0631000, Lj4g3v0631170, Lj4g3v0633320, Lj4g3v0633450, Lj4g3v0633460, Lj4g3v0633470, Lj4g3v0633500, Lj4g3v0633550, Lj4g3v0633620, Lj4g3v0643820, Lj4g3v0643830, Lj4g3v0643850, Lj4g3v0643870, Lj4g3v0643880, Lj4g3v0643890, Lj4g3v0643900, Lj4g3v0643940, Lj4g3v0643970, Lj4g3v0644050, Lj4g3v0654120, Lj4g3v0654130,
Lj4g3v0654150, Lj4g3v0654370, Lj4g3v0654420, Lj4g3v0654450, Lj4g3v0654480, Lj4g3v0654490, Lj4g3v0654500, Lj4g3v0654530, Lj4g3v0654570, Lj4g3v0654830, Lj4g3v0655910, Lj4g3v0667990, Lj4g3v0668060, Lj4g3v0668080, Lj4g3v0668100, Lj4g3v0668110, Lj4g3v0668170, Lj4g3v0668200, Lj4g3v0668220, Lj4g3v0668300, Lj4g3v0668450, Lj4g3v0669510, Lj4g3v0669520, Lj4g3v0669570, Lj4g3v0669670,
Lj4g3v0669730, Lj4g3v0669740, Lj4g3v0669810, Lj4g3v0669820, Lj4g3v0669850, Lj4g3v0679860, Lj4g3v0679870, Lj4g3v0680880, Lj4g3v0680890, Lj4g3v0680900, Lj4g3v0680910, Lj4g3v0680920, Lj4g3v0683970, Lj4g3v0684010, Lj4g3v0684200, Lj4g3v0684220, Lj4g3v0684240, Lj4g3v0685300, Lj4g3v0685430, Lj4g3v0686460, Lj4g3v0686490, Lj4g3v0686560, Lj4g3v0707630, Lj4g3v0708660, Lj4g3v0709670

Regulon: Lj1g3v2608040 targets
